Organism: Zea mays Ms71
Source: MaizeGDB_E2P2_Ms71 E2P2 pathway table (computationally predicted pathway/genome database)

Reactions in order:
1. H+ + phosphocholine + CTP => CDP-choline + diphosphate (EC 2.7.7.15)
   enzyme: choline-phosphate cytidylyltransferase, encoded by Zm00035ab025480, Zm00035ab177540, Zm00035ab231760, Zm00035ab241030, Zm00035ab431600
2. a 1,2-diacyl-sn-glycerol + CDP-choline => a phosphatidylcholine + CMP + H+ (EC 2.7.8.2)
   enzyme: diacylglycerol cholinephosphotransferase, encoded by Zm00035ab237770, Zm00035ab287120, Zm00035ab289330, Zm00035ab319150, Zm00035ab400900, Zm00035ab414190
3. a phosphatidylcholine + H2O => a phosphatidate + choline + H+ (EC 3.1.4.4)
   enzyme: phospholipase D, encoded by Zm00035ab001460, Zm00035ab019450, Zm00035ab021980, Zm00035ab049170, Zm00035ab099610, Zm00035ab102040, Zm00035ab106660, Zm00035ab126310, Zm00035ab129530, Zm00035ab149820, Zm00035ab151580, Zm00035ab185370, Zm00035ab190530, Zm00035ab237810, Zm00035ab244150, Zm00035ab252240, Zm00035ab285480, Zm00035ab294070, Zm00035ab296800, Zm00035ab339790, Zm00035ab344860, Zm00035ab349960, Zm00035ab352820, Zm00035ab367400, Zm00035ab400640, Zm00035ab407110

Genes (37): Zm00035ab025480, Zm00035ab177540, Zm00035ab231760, Zm00035ab241030, Zm00035ab431600, Zm00035ab237770, Zm00035ab287120, Zm00035ab289330, Zm00035ab319150, Zm00035ab400900, Zm00035ab414190, Zm00035ab001460, Zm00035ab019450, Zm00035ab021980, Zm00035ab049170, Zm00035ab099610, Zm00035ab102040, Zm00035ab106660, Zm00035ab126310, Zm00035ab129530, Zm00035ab149820, Zm00035ab151580, Zm00035ab185370, Zm00035ab190530, Zm00035ab237810, Zm00035ab244150, Zm00035ab252240, Zm00035ab285480, Zm00035ab294070, Zm00035ab296800, Zm00035ab339790, Zm00035ab344860, Zm00035ab349960, Zm00035ab352820, Zm00035ab367400, Zm00035ab400640, Zm00035ab407110

Pathway name: choline biosynthesis III

Identifier: PWY-3561
Pathway class: Choline Biosynthesis
Evidence in the reference record: computational

Summary (from the reference record of this pathway):
General information: Choline is a fundamental metabolite in plants because of its contribution to the synthesis of the membrane phospholipid phosphatidylcholine, which accounts for 40 to 60% of lipids in non-plastid plant membranes [PMID 12215503]. Choline is also a precursor for the formation of glycine betaine (glycine betaine biosynthesis III (plants)) in certain plants such as spinach, where this osmoprotectant is accumulated and confers also tolerance to salinity, drought, and other environmental stresses. In addition choline has been recognized as an essential nutrient for humans [PMID 11481443]. The choline biosynthetic pathway enables plants to decouple choline synthesis from lipid metabolism (Kennedy pathway - diacylglycerol and triacylglycerol biosynthesis) and provides them with the metabolic flexibility to adapt to environmental conditions where large and variable amounts of choline are beneficial for survival [PMID 11461929]. Pathway information: The first step in choline biosynthesis is the direct decarboxylation of serine to ethanolamine [PMID 11461929], which is catalyzed by a serine decarboxylase unique to plants [PMID 14634155]. Ethanolamine is widely recognized as the entrance compound to choline biosynthesis. The pathway variant displayed (nucleotide pathway) represents the biosynthetic route as found in diverse plant families. The synthesis of choline from ethanolamine may take place at three parallel pathways, where three consecutive N-methylation steps are carried out either on free-bases, phospho-bases [PMID 10799484], phosphatidyl-bases [PMID 11481443] or a mixture of the latter. The synthesis of intermediates on both the phospho-base and phosphatidyl-base level includes the nucleotide pathway via CDP-phosphoaminoalcohol and the methylation pathway. However, it has been pointed out that the synthesis of phosphatidylethanolamine and phosphatidylcholine is characterized by a high degree of interaction and furcation on the various levels of arising intermediates. Consequently, it has been assumed that the reactions embedded in the nucleotide and methylation pathways may be two characteristics of one overall phosphoaminoalcohol pathway for the formation of phosphatidylcholine in plants. The release of choline from the different pathway levels is also species-specific. Phosphocholine can either be directly dephosphorylated to release choline as observed in spinach [PMID 12232019] or incorporated into phosphatidylcholine with the subsequent release of choline, as in tobacco [PMID 10806254]. The latter reaction has been shown to be specifically catalyzed by phospholipase D (phospholipases) in castor bean [PMID 8051126]. Although a well-defined physiological role of phospholipase D (PLD) still await further research, progress has been made to assign some members of the heterogeneous family of PLD's to distinct cellular functions. The remaining enzymes involved in this pathway, phosphoaminoalcohol cytidylyltransferase and CDP-aminoalcohol phosphotransferase, cover a broader spectrum of substrates. This may be beneficial to process the heterogeneous mixture of possible substrates but it also indicates that the pathway flux is probably controlled more upstream.
